indole glucosinolate activation (intact plant cell)

Organism: Zea mays HP301
Source: MaizeGDB_E2P2_HP301 E2P2 pathway table (computationally predicted pathway/genome database)
The source copy stores no step order; order and directions below are inferred from shared metabolites.

Steps:
1. indolylmethylisothiocyanate + glutathione => indol-3-ylmethylisothiocyanate-glutathione (EC 2.5.1.18; RXNQT-4363)
   enzyme: glutathione transferase, encoded by Zm00027ab002900, Zm00027ab002910, Zm00027ab002920, Zm00027ab002930, Zm00027ab003100, Zm00027ab021460, Zm00027ab021540, Zm00027ab021550, Zm00027ab021560, Zm00027ab021570, Zm00027ab021590, Zm00027ab021600, Zm00027ab021610, Zm00027ab021620, Zm00027ab021630, Zm00027ab021640, Zm00027ab022280, Zm00027ab022290, Zm00027ab022340, Zm00027ab022360, Zm00027ab029720, Zm00027ab048350, Zm00027ab052210, Zm00027ab055150, Zm00027ab056840, Zm00027ab058920, Zm00027ab060490, Zm00027ab065880, Zm00027ab081210, Zm00027ab082600, Zm00027ab086090, Zm00027ab114930, Zm00027ab136660, Zm00027ab139990, Zm00027ab141550, Zm00027ab142730, Zm00027ab142740, Zm00027ab142760, Zm00027ab142770, Zm00027ab142790, Zm00027ab142800, Zm00027ab142810, Zm00027ab143870, Zm00027ab151440, Zm00027ab154110, Zm00027ab156070, Zm00027ab157270, Zm00027ab158230, Zm00027ab158240, Zm00027ab158250, Zm00027ab158260, Zm00027ab160070, Zm00027ab160080, Zm00027ab164400, Zm00027ab169360, Zm00027ab175980, Zm00027ab185620, Zm00027ab197080, Zm00027ab198930, Zm00027ab203480, Zm00027ab208930, Zm00027ab222760, Zm00027ab244780, Zm00027ab249000, Zm00027ab260860, Zm00027ab261290, Zm00027ab261300, Zm00027ab262520, Zm00027ab271440, Zm00027ab282330, Zm00027ab282360, Zm00027ab284940, Zm00027ab286460, Zm00027ab293310, Zm00027ab305060, Zm00027ab320190, Zm00027ab325890, Zm00027ab325910, Zm00027ab332800, Zm00027ab337170, Zm00027ab339460, Zm00027ab348140, Zm00027ab350110, Zm00027ab350970, Zm00027ab359430, Zm00027ab360620, Zm00027ab361570, Zm00027ab367350, Zm00027ab368160, Zm00027ab375040, Zm00027ab390300, Zm00027ab396750, Zm00027ab398880, Zm00027ab401700, Zm00027ab407930, Zm00027ab409950, Zm00027ab409960, Zm00027ab409970, Zm00027ab411460, Zm00027ab417080, Zm00027ab424820, Zm00027ab425900
2. indol-3-ylmethylisothiocyanate-[γ-Glu-Cys} + H2O => indol-3-ylmethylisothiocyanate-L-cysteine + L-glutamate (EC 3.4.19.13; RXN-19574)
   enzyme: glutathione gamma-glutamate hydrolase, encoded by Zm00027ab081110, Zm00027ab340950

Genes (104): Zm00027ab002900, Zm00027ab002910, Zm00027ab002920, Zm00027ab002930, Zm00027ab003100, Zm00027ab021460, Zm00027ab021540, Zm00027ab021550, Zm00027ab021560, Zm00027ab021570, Zm00027ab021590, Zm00027ab021600, Zm00027ab021610, Zm00027ab021620, Zm00027ab021630, Zm00027ab021640, Zm00027ab022280, Zm00027ab022290, Zm00027ab022340, Zm00027ab022360, Zm00027ab029720, Zm00027ab048350, Zm00027ab052210, Zm00027ab055150, Zm00027ab056840, Zm00027ab058920, Zm00027ab060490, Zm00027ab065880, Zm00027ab081210, Zm00027ab082600, Zm00027ab086090, Zm00027ab114930, Zm00027ab136660, Zm00027ab139990, Zm00027ab141550, Zm00027ab142730, Zm00027ab142740, Zm00027ab142760, Zm00027ab142770, Zm00027ab142790, Zm00027ab142800, Zm00027ab142810, Zm00027ab143870, Zm00027ab151440, Zm00027ab154110, Zm00027ab156070, Zm00027ab157270, Zm00027ab158230, Zm00027ab158240, Zm00027ab158250, Zm00027ab158260, Zm00027ab160070, Zm00027ab160080, Zm00027ab164400, Zm00027ab169360, Zm00027ab175980, Zm00027ab185620, Zm00027ab197080, Zm00027ab198930, Zm00027ab203480, Zm00027ab208930, Zm00027ab222760, Zm00027ab244780, Zm00027ab249000, Zm00027ab260860, Zm00027ab261290, Zm00027ab261300, Zm00027ab262520, Zm00027ab271440, Zm00027ab282330, Zm00027ab282360, Zm00027ab284940, Zm00027ab286460, Zm00027ab293310, Zm00027ab305060, Zm00027ab320190, Zm00027ab325890, Zm00027ab325910, Zm00027ab332800, Zm00027ab337170, Zm00027ab339460, Zm00027ab348140, Zm00027ab350110, Zm00027ab350970, Zm00027ab359430, Zm00027ab360620, Zm00027ab361570, Zm00027ab367350, Zm00027ab368160, Zm00027ab375040, Zm00027ab390300, Zm00027ab396750, Zm00027ab398880, Zm00027ab401700, Zm00027ab407930, Zm00027ab409950, Zm00027ab409960, Zm00027ab409970, Zm00027ab411460, Zm00027ab417080, Zm00027ab424820, Zm00027ab425900, Zm00027ab081110, Zm00027ab340950

Identifier: PWYQT-4477
Synonyms: indole glucosinolate breakdown (intact plant cell); indole glucosinolate breakdown (the PEN2 pathway); glucosinolate activation; glucosinolate degradation
Pathway class: Glucosinolate Activation
Evidence in the reference record: experimental
References: PMID 19095900

Summary (from the reference record of this pathway):
Glucosinolates are beta-thio-glucosides. They are found prominently in the order Capparales, which includes cabbage, mustard, oilseed rape, broccoli, and the model plant Arabidopsis. In addition to be responsible for the typical sharp taste and odor of many glucosinolate-producing plants, glucosinolates play an important role in plant defense. In plant herbivore defense, upon insect chewing on the plant tissues, glucosinolates are hydrolyzed and broken down to toxic compounds by the myrosinase (beta-thioglucoside glucohydrolase) system. In this process, bioactive isothiocyanate, simple nitrile and epithionitrile are produced from aliphatic glucosinolates, whereas, only isothiocyante and simple nitrile are produced from indole glucosinolates [PMID 18346197]. Additionally, indole glucosinolates can be hydrolyzed in vivo in living plant cells by the specific myrosinase PEN2-dependent pathway. The hydrolysis products in the PEN2- pathway are different from the insect chewing induced indole glucosinolate degradation indole glucosinolate breakdown (insect chewing induced), and are found bioactive in broad-spectrum antifungal defense [PMID 19095900].
